Organism: gamma proteobacterium HTCC2207. Proteins placed by automatic annotation (unreviewed entries).

Sub-pathway: L-homocysteine from S-adenosyl-L-homocysteine
Step 1 of 1: adenosylhomocysteinase (EC 3.13.2.1). Genes: ahcY (GB2207_09011, Q1YUX1)
  S-adenosyl-L-homocysteine + H2O = L-homocysteine + adenosine [RHEA:21708]

Pathway: L-homocysteine biosynthesis (amino-acid biosynthesis) in gamma proteobacterium HTCC2207.
